One subsystem of Photobacterium_phosphoreum_S19_bc15_testmultiplegenomes (TheMEMOLab/SalmonMicrobialGenomeAtlas_SMGA), a genome-scale metabolic model of Photobacterium phosphoreum: 5 reactions and 2 genes.
The model file names no subsystems; reactions are grouped by the subsystem or pathway that their identifiers have in BiGG, VMH, KEGG or MetaCyc, so a group may be only a fragment of its pathway.

1. 1D myo Inositol 3 phosphate phosphohydrolase, EC 3.1.3.25
   H2O + 1D-myo-Inositol 3-phosphate → Phosphate + Myo-Inositol  (cytosol)
   Genes: Photobacterium_phosphoreum_S19_bc15__testmultiplegenomes.RAST.CDS.2784

2. dTTP alpha D glucose 1 phosphate thymidylyltransferase, EC 2.7.7.24
   D-Glucose 1-phosphate + DTTP → Diphosphate + DTDPglucose  (cytosol)
   Genes: unknown gene

3. dTDPglucose 4 6 hydro lyase, EC 4.2.1.46
   DTDPglucose → H2O + DTDP-4-dehydro-6-deoxy-D-glucose  (cytosol)
   Genes: Photobacterium_phosphoreum_S19_bc15__testmultiplegenomes.RAST.CDS.498

4. dTDP 4 dehydro 6 deoxy D glucose 3 5 epimerase, EC 5.1.3.13
   DTDP-4-dehydro-6-deoxy-D-glucose → DTDP-4-dehydro-6-deoxy-L-mannose  (cytosol)
   Genes: unknown gene

5. dTDP 6 deoxy L mannose NADP plus 4 oxidoreductase, EC 1.1.1.133
   H+ + NADPH + DTDP-4-dehydro-6-deoxy-L-mannose → NADP+ + DTDP-L-rhamnose  (cytosol)
   Genes: unknown gene

Subsystem: Streptomycin biosynthesis